MapMan bin: Protein translocation > nucleus > nucleocytoplasmic transport > nuclear pore complex (NPC) > cytoplasmic filaments
Species: Sorghum bicolor
Database: MapMan bin assignment (PLAZA 5.0)
Identifier: 23.5.1.1.7
Parent bin: Protein translocation > nucleus > nucleocytoplasmic transport > nuclear pore complex (NPC)
Child terms with annotated genes: Protein translocation > nucleus > nucleocytoplasmic transport > nuclear pore complex (NPC) > cytoplasmic filaments > nucleoporin (NUP214) (4); Protein translocation > nucleus > nucleocytoplasmic transport > nuclear pore complex (NPC) > cytoplasmic filaments > nucleoporin (CG1) (1)

Protein translocation > nucleus > nucleocytoplasmic transport > nuclear pore complex (NPC) > cytoplasmic filaments > nucleoporin (NUP214) (4):
LOC8074468, LOC8085294, LOC110433850, Sobic.001G454401

Protein translocation > nucleus > nucleocytoplasmic transport > nuclear pore complex (NPC) > cytoplasmic filaments > nucleoporin (CG1) (1):
LOC8065585
